Trehalose biosynthesis in Corynebacterium bovis

Class: Glycan biosynthesis. Proteins placed by automatic annotation (unreviewed entries).

Member: trehalose-phosphatase (EC 3.1.3.12). Genes: otsB (CXF42_00740, A0A426Q7G5)
  alpha,alpha-trehalose 6-phosphate + H2O = alpha,alpha-trehalose + phosphate [RHEA:23420]
